# Oropetium_20150105_04419 targets (part 2 of 4)

Organism: Oropetium thomaeum
Source: PlantRegMap
Method: promoter scan with the factor's binding motif, no further support

Genes with the motif in their promoter, continued:
Oropetium_20150105_07569, Oropetium_20150105_07580, Oropetium_20150105_07585, Oropetium_20150105_07589, Oropetium_20150105_07623, Oropetium_20150105_07636, Oropetium_20150105_07640, Oropetium_20150105_07645, Oropetium_20150105_07658, Oropetium_20150105_07677, Oropetium_20150105_07721, Oropetium_20150105_07727, Oropetium_20150105_07734, Oropetium_20150105_07745, Oropetium_20150105_07749, Oropetium_20150105_07750, Oropetium_20150105_07765, Oropetium_20150105_07766, Oropetium_20150105_07769, Oropetium_20150105_07778, Oropetium_20150105_07788, Oropetium_20150105_07815, Oropetium_20150105_07821, Oropetium_20150105_07825, Oropetium_20150105_07844,
Oropetium_20150105_07845, Oropetium_20150105_07861, Oropetium_20150105_07871, Oropetium_20150105_07875, Oropetium_20150105_07877, Oropetium_20150105_07878, Oropetium_20150105_07889, Oropetium_20150105_07893, Oropetium_20150105_07894, Oropetium_20150105_07896, Oropetium_20150105_07900, Oropetium_20150105_07901, Oropetium_20150105_07903, Oropetium_20150105_07910, Oropetium_20150105_07911, Oropetium_20150105_07933, Oropetium_20150105_07943, Oropetium_20150105_07947, Oropetium_20150105_07955, Oropetium_20150105_07956, Oropetium_20150105_07964, Oropetium_20150105_07974, Oropetium_20150105_07980, Oropetium_20150105_07985, Oropetium_20150105_07986,
Oropetium_20150105_07990, Oropetium_20150105_08009, Oropetium_20150105_08013, Oropetium_20150105_08018, Oropetium_20150105_08029, Oropetium_20150105_08052, Oropetium_20150105_08053, Oropetium_20150105_08058, Oropetium_20150105_08059, Oropetium_20150105_08069, Oropetium_20150105_08088, Oropetium_20150105_08111, Oropetium_20150105_08126, Oropetium_20150105_08129, Oropetium_20150105_08159, Oropetium_20150105_08165, Oropetium_20150105_08166, Oropetium_20150105_08175, Oropetium_20150105_08182, Oropetium_20150105_08187, Oropetium_20150105_08203, Oropetium_20150105_08231, Oropetium_20150105_08234, Oropetium_20150105_08237, Oropetium_20150105_08238,
Oropetium_20150105_08239, Oropetium_20150105_08253, Oropetium_20150105_08260, Oropetium_20150105_08261, Oropetium_20150105_08276, Oropetium_20150105_08299, Oropetium_20150105_08301, Oropetium_20150105_08321, Oropetium_20150105_08325, Oropetium_20150105_08328, Oropetium_20150105_08334, Oropetium_20150105_08347, Oropetium_20150105_08351, Oropetium_20150105_08367, Oropetium_20150105_08374, Oropetium_20150105_08387, Oropetium_20150105_08395, Oropetium_20150105_08398, Oropetium_20150105_08411, Oropetium_20150105_08419, Oropetium_20150105_08420, Oropetium_20150105_08438, Oropetium_20150105_08454, Oropetium_20150105_08468, Oropetium_20150105_08486,
Oropetium_20150105_08491, Oropetium_20150105_08497, Oropetium_20150105_08501, Oropetium_20150105_08506, Oropetium_20150105_08510, Oropetium_20150105_08513, Oropetium_20150105_08514, Oropetium_20150105_08515, Oropetium_20150105_08527, Oropetium_20150105_08546, Oropetium_20150105_08552, Oropetium_20150105_08563, Oropetium_20150105_08566, Oropetium_20150105_08569, Oropetium_20150105_08572, Oropetium_20150105_08578, Oropetium_20150105_08579, Oropetium_20150105_08581, Oropetium_20150105_08583, Oropetium_20150105_08585, Oropetium_20150105_08586, Oropetium_20150105_08587, Oropetium_20150105_08597, Oropetium_20150105_08599, Oropetium_20150105_08600,
Oropetium_20150105_08603, Oropetium_20150105_08640, Oropetium_20150105_08642, Oropetium_20150105_08644, Oropetium_20150105_08647, Oropetium_20150105_08648, Oropetium_20150105_08660, Oropetium_20150105_08678, Oropetium_20150105_08681, Oropetium_20150105_08685, Oropetium_20150105_08698, Oropetium_20150105_08736, Oropetium_20150105_08744, Oropetium_20150105_08747, Oropetium_20150105_08748, Oropetium_20150105_08753, Oropetium_20150105_08754, Oropetium_20150105_08755, Oropetium_20150105_08756, Oropetium_20150105_08763, Oropetium_20150105_08773, Oropetium_20150105_08782, Oropetium_20150105_08788, Oropetium_20150105_08789, Oropetium_20150105_08798,
Oropetium_20150105_08804, Oropetium_20150105_08806, Oropetium_20150105_08821, Oropetium_20150105_08823, Oropetium_20150105_08824, Oropetium_20150105_08825, Oropetium_20150105_08832, Oropetium_20150105_08841, Oropetium_20150105_08842, Oropetium_20150105_08846, Oropetium_20150105_08847, Oropetium_20150105_08849, Oropetium_20150105_08854, Oropetium_20150105_08857, Oropetium_20150105_08858, Oropetium_20150105_08860, Oropetium_20150105_08885, Oropetium_20150105_08886, Oropetium_20150105_08907, Oropetium_20150105_08931, Oropetium_20150105_08937, Oropetium_20150105_08948, Oropetium_20150105_08950, Oropetium_20150105_08956, Oropetium_20150105_08960,
Oropetium_20150105_08961, Oropetium_20150105_08967, Oropetium_20150105_08981, Oropetium_20150105_08984, Oropetium_20150105_08987, Oropetium_20150105_08990, Oropetium_20150105_08998, Oropetium_20150105_09038, Oropetium_20150105_09039, Oropetium_20150105_09040, Oropetium_20150105_09052, Oropetium_20150105_09067, Oropetium_20150105_09068, Oropetium_20150105_09078, Oropetium_20150105_09080, Oropetium_20150105_09083, Oropetium_20150105_09084, Oropetium_20150105_09086, Oropetium_20150105_09091, Oropetium_20150105_09095, Oropetium_20150105_09100, Oropetium_20150105_09123, Oropetium_20150105_09125, Oropetium_20150105_09130, Oropetium_20150105_09132,
Oropetium_20150105_09145, Oropetium_20150105_09146, Oropetium_20150105_09151, Oropetium_20150105_09165, Oropetium_20150105_09178, Oropetium_20150105_09188, Oropetium_20150105_09190, Oropetium_20150105_09195, Oropetium_20150105_09205, Oropetium_20150105_09206, Oropetium_20150105_09207, Oropetium_20150105_09208, Oropetium_20150105_09211, Oropetium_20150105_09220, Oropetium_20150105_09227, Oropetium_20150105_09228, Oropetium_20150105_09237, Oropetium_20150105_09246, Oropetium_20150105_09247, Oropetium_20150105_09248, Oropetium_20150105_09258, Oropetium_20150105_09260, Oropetium_20150105_09267, Oropetium_20150105_09271, Oropetium_20150105_09276,
Oropetium_20150105_09287, Oropetium_20150105_09288, Oropetium_20150105_09294, Oropetium_20150105_09295, Oropetium_20150105_09298, Oropetium_20150105_09299, Oropetium_20150105_09300, Oropetium_20150105_09303, Oropetium_20150105_09304, Oropetium_20150105_09305, Oropetium_20150105_09307, Oropetium_20150105_09313, Oropetium_20150105_09316, Oropetium_20150105_09324, Oropetium_20150105_09331, Oropetium_20150105_09347, Oropetium_20150105_09348, Oropetium_20150105_09354, Oropetium_20150105_09355, Oropetium_20150105_09366, Oropetium_20150105_09382, Oropetium_20150105_09396, Oropetium_20150105_09432, Oropetium_20150105_09433, Oropetium_20150105_09446,
Oropetium_20150105_09457, Oropetium_20150105_09458, Oropetium_20150105_09462, Oropetium_20150105_09467, Oropetium_20150105_09479, Oropetium_20150105_09481, Oropetium_20150105_09482, Oropetium_20150105_09484, Oropetium_20150105_09496, Oropetium_20150105_09501, Oropetium_20150105_09502, Oropetium_20150105_09503, Oropetium_20150105_09512, Oropetium_20150105_09524, Oropetium_20150105_09542, Oropetium_20150105_09553, Oropetium_20150105_09554, Oropetium_20150105_09556, Oropetium_20150105_09559, Oropetium_20150105_09567, Oropetium_20150105_09568, Oropetium_20150105_09571, Oropetium_20150105_09581, Oropetium_20150105_09586, Oropetium_20150105_09590,
Oropetium_20150105_09593, Oropetium_20150105_09595, Oropetium_20150105_09602, Oropetium_20150105_09604, Oropetium_20150105_09609, Oropetium_20150105_09610, Oropetium_20150105_09611, Oropetium_20150105_09641, Oropetium_20150105_09642, Oropetium_20150105_09647, Oropetium_20150105_09650, Oropetium_20150105_09665, Oropetium_20150105_09668, Oropetium_20150105_09679, Oropetium_20150105_09685, Oropetium_20150105_09701, Oropetium_20150105_09706, Oropetium_20150105_09719, Oropetium_20150105_09721, Oropetium_20150105_09727, Oropetium_20150105_09740, Oropetium_20150105_09743, Oropetium_20150105_09745, Oropetium_20150105_09751, Oropetium_20150105_09760,
Oropetium_20150105_09768, Oropetium_20150105_09769, Oropetium_20150105_09776, Oropetium_20150105_09780, Oropetium_20150105_09786, Oropetium_20150105_09793, Oropetium_20150105_09797, Oropetium_20150105_09827, Oropetium_20150105_09838, Oropetium_20150105_09845, Oropetium_20150105_09847, Oropetium_20150105_09851, Oropetium_20150105_09856, Oropetium_20150105_09888, Oropetium_20150105_09895, Oropetium_20150105_09897, Oropetium_20150105_09903, Oropetium_20150105_09908, Oropetium_20150105_09911, Oropetium_20150105_09916, Oropetium_20150105_09940, Oropetium_20150105_09945, Oropetium_20150105_09952, Oropetium_20150105_09954, Oropetium_20150105_09985,
Oropetium_20150105_09988, Oropetium_20150105_10018, Oropetium_20150105_10026, Oropetium_20150105_10028, Oropetium_20150105_10035, Oropetium_20150105_10041, Oropetium_20150105_10044, Oropetium_20150105_10048, Oropetium_20150105_10049, Oropetium_20150105_10050, Oropetium_20150105_10053, Oropetium_20150105_10056, Oropetium_20150105_10059, Oropetium_20150105_10066, Oropetium_20150105_10068, Oropetium_20150105_10072, Oropetium_20150105_10090, Oropetium_20150105_10112, Oropetium_20150105_10120, Oropetium_20150105_10128, Oropetium_20150105_10136, Oropetium_20150105_10158, Oropetium_20150105_10162, Oropetium_20150105_10174, Oropetium_20150105_10180,
Oropetium_20150105_10188, Oropetium_20150105_10196, Oropetium_20150105_10205, Oropetium_20150105_10211, Oropetium_20150105_10217, Oropetium_20150105_10218, Oropetium_20150105_10227, Oropetium_20150105_10228, Oropetium_20150105_10231, Oropetium_20150105_10252, Oropetium_20150105_10253, Oropetium_20150105_10257, Oropetium_20150105_10261, Oropetium_20150105_10291, Oropetium_20150105_10293, Oropetium_20150105_10305, Oropetium_20150105_10307, Oropetium_20150105_10314, Oropetium_20150105_10315, Oropetium_20150105_10319, Oropetium_20150105_10320, Oropetium_20150105_10332, Oropetium_20150105_10335, Oropetium_20150105_10346, Oropetium_20150105_10362,
Oropetium_20150105_10378, Oropetium_20150105_10388, Oropetium_20150105_10390, Oropetium_20150105_10395, Oropetium_20150105_10400, Oropetium_20150105_10401, Oropetium_20150105_10402, Oropetium_20150105_10408, Oropetium_20150105_10412, Oropetium_20150105_10419, Oropetium_20150105_10429, Oropetium_20150105_10430, Oropetium_20150105_10446, Oropetium_20150105_10458, Oropetium_20150105_10469, Oropetium_20150105_10481, Oropetium_20150105_10485, Oropetium_20150105_10494, Oropetium_20150105_10497, Oropetium_20150105_10503, Oropetium_20150105_10507, Oropetium_20150105_10508, Oropetium_20150105_10514, Oropetium_20150105_10538, Oropetium_20150105_10541,
Oropetium_20150105_10550, Oropetium_20150105_10551, Oropetium_20150105_10553, Oropetium_20150105_10559, Oropetium_20150105_10569, Oropetium_20150105_10585, Oropetium_20150105_10619, Oropetium_20150105_10632, Oropetium_20150105_10633, Oropetium_20150105_10634, Oropetium_20150105_10636, Oropetium_20150105_10637, Oropetium_20150105_10638, Oropetium_20150105_10645, Oropetium_20150105_10649, Oropetium_20150105_10651, Oropetium_20150105_10655, Oropetium_20150105_10661, Oropetium_20150105_10663, Oropetium_20150105_10667, Oropetium_20150105_10676, Oropetium_20150105_10678, Oropetium_20150105_10679, Oropetium_20150105_10684, Oropetium_20150105_10688,
Oropetium_20150105_10693, Oropetium_20150105_10700, Oropetium_20150105_10703, Oropetium_20150105_10719, Oropetium_20150105_10720, Oropetium_20150105_10726, Oropetium_20150105_10732, Oropetium_20150105_10740, Oropetium_20150105_10741, Oropetium_20150105_10751, Oropetium_20150105_10756, Oropetium_20150105_10758, Oropetium_20150105_10774, Oropetium_20150105_10783, Oropetium_20150105_10784, Oropetium_20150105_10788, Oropetium_20150105_10789, Oropetium_20150105_10794, Oropetium_20150105_10808, Oropetium_20150105_10823, Oropetium_20150105_10824, Oropetium_20150105_10826, Oropetium_20150105_10830, Oropetium_20150105_10832, Oropetium_20150105_10842,
Oropetium_20150105_10848, Oropetium_20150105_10856, Oropetium_20150105_10860, Oropetium_20150105_10864, Oropetium_20150105_10872, Oropetium_20150105_10881, Oropetium_20150105_10887, Oropetium_20150105_10889, Oropetium_20150105_10909, Oropetium_20150105_10911, Oropetium_20150105_10915, Oropetium_20150105_10921, Oropetium_20150105_10926, Oropetium_20150105_10937, Oropetium_20150105_10943, Oropetium_20150105_10980, Oropetium_20150105_10984, Oropetium_20150105_10987, Oropetium_20150105_10989, Oropetium_20150105_10995, Oropetium_20150105_11003, Oropetium_20150105_11005, Oropetium_20150105_11006, Oropetium_20150105_11017, Oropetium_20150105_11018,
Oropetium_20150105_11020, Oropetium_20150105_11021, Oropetium_20150105_11022, Oropetium_20150105_11029, Oropetium_20150105_11032, Oropetium_20150105_11036, Oropetium_20150105_11037, Oropetium_20150105_11066, Oropetium_20150105_11068, Oropetium_20150105_11071, Oropetium_20150105_11081, Oropetium_20150105_11094, Oropetium_20150105_11096, Oropetium_20150105_11107, Oropetium_20150105_11110, Oropetium_20150105_11116, Oropetium_20150105_11122, Oropetium_20150105_11129, Oropetium_20150105_11132, Oropetium_20150105_11133, Oropetium_20150105_11134, Oropetium_20150105_11161, Oropetium_20150105_11170, Oropetium_20150105_11173, Oropetium_20150105_11176,
Oropetium_20150105_11180, Oropetium_20150105_11187, Oropetium_20150105_11190, Oropetium_20150105_11192, Oropetium_20150105_11195, Oropetium_20150105_11198, Oropetium_20150105_11217, Oropetium_20150105_11222, Oropetium_20150105_11231, Oropetium_20150105_11232, Oropetium_20150105_11233, Oropetium_20150105_11238, Oropetium_20150105_11249, Oropetium_20150105_11251, Oropetium_20150105_11286, Oropetium_20150105_11293, Oropetium_20150105_11294, Oropetium_20150105_11303, Oropetium_20150105_11316, Oropetium_20150105_11318, Oropetium_20150105_11329, Oropetium_20150105_11336, Oropetium_20150105_11337, Oropetium_20150105_11338, Oropetium_20150105_11342,
Oropetium_20150105_11344, Oropetium_20150105_11345, Oropetium_20150105_11348, Oropetium_20150105_11358, Oropetium_20150105_11360, Oropetium_20150105_11361, Oropetium_20150105_11366, Oropetium_20150105_11368, Oropetium_20150105_11369, Oropetium_20150105_11374, Oropetium_20150105_11399, Oropetium_20150105_11400, Oropetium_20150105_11410, Oropetium_20150105_11415, Oropetium_20150105_11416, Oropetium_20150105_11432, Oropetium_20150105_11440, Oropetium_20150105_11441, Oropetium_20150105_11442, Oropetium_20150105_11461, Oropetium_20150105_11472, Oropetium_20150105_11497, Oropetium_20150105_11502, Oropetium_20150105_11503, Oropetium_20150105_11509,
Oropetium_20150105_11513, Oropetium_20150105_11516, Oropetium_20150105_11525, Oropetium_20150105_11534, Oropetium_20150105_11545, Oropetium_20150105_11553, Oropetium_20150105_11559, Oropetium_20150105_11560, Oropetium_20150105_11574, Oropetium_20150105_11584, Oropetium_20150105_11600, Oropetium_20150105_11601, Oropetium_20150105_11618, Oropetium_20150105_11629, Oropetium_20150105_11645, Oropetium_20150105_11664, Oropetium_20150105_11670, Oropetium_20150105_11687, Oropetium_20150105_11704, Oropetium_20150105_11706, Oropetium_20150105_11709, Oropetium_20150105_11730, Oropetium_20150105_11736, Oropetium_20150105_11747, Oropetium_20150105_11748,
Oropetium_20150105_11758, Oropetium_20150105_11767, Oropetium_20150105_11771, Oropetium_20150105_11780, Oropetium_20150105_11798, Oropetium_20150105_11804, Oropetium_20150105_11817, Oropetium_20150105_11822, Oropetium_20150105_11830, Oropetium_20150105_11845, Oropetium_20150105_11850, Oropetium_20150105_11867, Oropetium_20150105_11872, Oropetium_20150105_11890, Oropetium_20150105_11893, Oropetium_20150105_11912, Oropetium_20150105_11923, Oropetium_20150105_11929, Oropetium_20150105_11940, Oropetium_20150105_11944, Oropetium_20150105_11946, Oropetium_20150105_11948, Oropetium_20150105_11956, Oropetium_20150105_11964, Oropetium_20150105_11974,
Oropetium_20150105_12011, Oropetium_20150105_12012, Oropetium_20150105_12018, Oropetium_20150105_12019, Oropetium_20150105_12048, Oropetium_20150105_12051, Oropetium_20150105_12061, Oropetium_20150105_12063, Oropetium_20150105_12065, Oropetium_20150105_12083, Oropetium_20150105_12096, Oropetium_20150105_12097, Oropetium_20150105_12099, Oropetium_20150105_12105, Oropetium_20150105_12107, Oropetium_20150105_12125, Oropetium_20150105_12126, Oropetium_20150105_12132, Oropetium_20150105_12146, Oropetium_20150105_12151, Oropetium_20150105_12155, Oropetium_20150105_12157, Oropetium_20150105_12170, Oropetium_20150105_12174, Oropetium_20150105_12177,
Oropetium_20150105_12190, Oropetium_20150105_12213, Oropetium_20150105_12223, Oropetium_20150105_12247, Oropetium_20150105_12258, Oropetium_20150105_12263, Oropetium_20150105_12265, Oropetium_20150105_12270, Oropetium_20150105_12277, Oropetium_20150105_12282, Oropetium_20150105_12286, Oropetium_20150105_12289, Oropetium_20150105_12319, Oropetium_20150105_12324, Oropetium_20150105_12330, Oropetium_20150105_12332, Oropetium_20150105_12342, Oropetium_20150105_12370, Oropetium_20150105_12383, Oropetium_20150105_12386, Oropetium_20150105_12387, Oropetium_20150105_12401, Oropetium_20150105_12406, Oropetium_20150105_12415, Oropetium_20150105_12463,
Oropetium_20150105_12465, Oropetium_20150105_12471, Oropetium_20150105_12475, Oropetium_20150105_12482, Oropetium_20150105_12484, Oropetium_20150105_12489, Oropetium_20150105_12504, Oropetium_20150105_12508, Oropetium_20150105_12515, Oropetium_20150105_12524, Oropetium_20150105_12525, Oropetium_20150105_12526, Oropetium_20150105_12535, Oropetium_20150105_12541, Oropetium_20150105_12555, Oropetium_20150105_12556, Oropetium_20150105_12579, Oropetium_20150105_12584, Oropetium_20150105_12592, Oropetium_20150105_12605, Oropetium_20150105_12609, Oropetium_20150105_12614, Oropetium_20150105_12618, Oropetium_20150105_12619, Oropetium_20150105_12646,
Oropetium_20150105_12650, Oropetium_20150105_12654, Oropetium_20150105_12660, Oropetium_20150105_12663, Oropetium_20150105_12691, Oropetium_20150105_12703, Oropetium_20150105_12704, Oropetium_20150105_12727, Oropetium_20150105_12732, Oropetium_20150105_12754, Oropetium_20150105_12767, Oropetium_20150105_12795, Oropetium_20150105_12811, Oropetium_20150105_12816, Oropetium_20150105_12834, Oropetium_20150105_12836, Oropetium_20150105_12838, Oropetium_20150105_12846, Oropetium_20150105_12862, Oropetium_20150105_12867, Oropetium_20150105_12892, Oropetium_20150105_12954, Oropetium_20150105_12974, Oropetium_20150105_12980, Oropetium_20150105_12983,
Oropetium_20150105_12996, Oropetium_20150105_13015, Oropetium_20150105_13048, Oropetium_20150105_13055, Oropetium_20150105_13072, Oropetium_20150105_13074, Oropetium_20150105_13082, Oropetium_20150105_13084, Oropetium_20150105_13088, Oropetium_20150105_13090, Oropetium_20150105_13097, Oropetium_20150105_13125, Oropetium_20150105_13126, Oropetium_20150105_13127, Oropetium_20150105_13145, Oropetium_20150105_13149, Oropetium_20150105_13153, Oropetium_20150105_13159, Oropetium_20150105_13168, Oropetium_20150105_13172, Oropetium_20150105_13173, Oropetium_20150105_13175, Oropetium_20150105_13180, Oropetium_20150105_13182, Oropetium_20150105_13184,
Oropetium_20150105_13193, Oropetium_20150105_13202, Oropetium_20150105_13211, Oropetium_20150105_13214, Oropetium_20150105_13220, Oropetium_20150105_13221, Oropetium_20150105_13228, Oropetium_20150105_13229, Oropetium_20150105_13233, Oropetium_20150105_13234, Oropetium_20150105_13237, Oropetium_20150105_13239, Oropetium_20150105_13255, Oropetium_20150105_13279, Oropetium_20150105_13281, Oropetium_20150105_13285, Oropetium_20150105_13287, Oropetium_20150105_13288, Oropetium_20150105_13289, Oropetium_20150105_13291, Oropetium_20150105_13294, Oropetium_20150105_13300, Oropetium_20150105_13306, Oropetium_20150105_13311, Oropetium_20150105_13314,
Oropetium_20150105_13334, Oropetium_20150105_13336, Oropetium_20150105_13339, Oropetium_20150105_13341, Oropetium_20150105_13345, Oropetium_20150105_13351, Oropetium_20150105_13357, Oropetium_20150105_13360, Oropetium_20150105_13365, Oropetium_20150105_13366, Oropetium_20150105_13367, Oropetium_20150105_13374, Oropetium_20150105_13377, Oropetium_20150105_13379, Oropetium_20150105_13399, Oropetium_20150105_13400, Oropetium_20150105_13411, Oropetium_20150105_13412, Oropetium_20150105_13419, Oropetium_20150105_13442, Oropetium_20150105_13447, Oropetium_20150105_13454, Oropetium_20150105_13460, Oropetium_20150105_13466, Oropetium_20150105_13467,
Oropetium_20150105_13474, Oropetium_20150105_13493, Oropetium_20150105_13496, Oropetium_20150105_13507, Oropetium_20150105_13517, Oropetium_20150105_13523, Oropetium_20150105_13535, Oropetium_20150105_13537, Oropetium_20150105_13552, Oropetium_20150105_13568, Oropetium_20150105_13569, Oropetium_20150105_13574, Oropetium_20150105_13582, Oropetium_20150105_13589, Oropetium_20150105_13597, Oropetium_20150105_13602, Oropetium_20150105_13603, Oropetium_20150105_13619, Oropetium_20150105_13622, Oropetium_20150105_13626, Oropetium_20150105_13633, Oropetium_20150105_13635, Oropetium_20150105_13645, Oropetium_20150105_13647, Oropetium_20150105_13657,
Oropetium_20150105_13659, Oropetium_20150105_13666, Oropetium_20150105_13690, Oropetium_20150105_13696, Oropetium_20150105_13697, Oropetium_20150105_13698, Oropetium_20150105_13707, Oropetium_20150105_13710, Oropetium_20150105_13721, Oropetium_20150105_13725, Oropetium_20150105_13734, Oropetium_20150105_13752, Oropetium_20150105_13754, Oropetium_20150105_13762, Oropetium_20150105_13763, Oropetium_20150105_13777, Oropetium_20150105_13778, Oropetium_20150105_13780, Oropetium_20150105_13781, Oropetium_20150105_13788, Oropetium_20150105_13789, Oropetium_20150105_13802, Oropetium_20150105_13814, Oropetium_20150105_13815, Oropetium_20150105_13819,
Oropetium_20150105_13822, Oropetium_20150105_13831, Oropetium_20150105_13838, Oropetium_20150105_13846, Oropetium_20150105_13849, Oropetium_20150105_13852, Oropetium_20150105_13865, Oropetium_20150105_13874, Oropetium_20150105_13878, Oropetium_20150105_13881, Oropetium_20150105_13886, Oropetium_20150105_13894, Oropetium_20150105_13895, Oropetium_20150105_13899, Oropetium_20150105_13902, Oropetium_20150105_13943, Oropetium_20150105_13949, Oropetium_20150105_13953, Oropetium_20150105_13958, Oropetium_20150105_13972, Oropetium_20150105_13974, Oropetium_20150105_13985, Oropetium_20150105_13992, Oropetium_20150105_13998, Oropetium_20150105_14005,
Oropetium_20150105_14022, Oropetium_20150105_14025, Oropetium_20150105_14035, Oropetium_20150105_14036, Oropetium_20150105_14050, Oropetium_20150105_14051, Oropetium_20150105_14055, Oropetium_20150105_14065, Oropetium_20150105_14076, Oropetium_20150105_14081, Oropetium_20150105_14082, Oropetium_20150105_14089, Oropetium_20150105_14090, Oropetium_20150105_14099, Oropetium_20150105_14122, Oropetium_20150105_14126, Oropetium_20150105_14127, Oropetium_20150105_14142, Oropetium_20150105_14148, Oropetium_20150105_14154, Oropetium_20150105_14156, Oropetium_20150105_14162, Oropetium_20150105_14180, Oropetium_20150105_14181, Oropetium_20150105_14185,
Oropetium_20150105_14192, Oropetium_20150105_14194, Oropetium_20150105_14196, Oropetium_20150105_14201, Oropetium_20150105_14204, Oropetium_20150105_14205, Oropetium_20150105_14209, Oropetium_20150105_14210, Oropetium_20150105_14211, Oropetium_20150105_14218, Oropetium_20150105_14222, Oropetium_20150105_14230, Oropetium_20150105_14246, Oropetium_20150105_14252, Oropetium_20150105_14253, Oropetium_20150105_14273, Oropetium_20150105_14285, Oropetium_20150105_14286, Oropetium_20150105_14289, Oropetium_20150105_14292, Oropetium_20150105_14294, Oropetium_20150105_14295, Oropetium_20150105_14297, Oropetium_20150105_14300, Oropetium_20150105_14301,
Oropetium_20150105_14310, Oropetium_20150105_14314, Oropetium_20150105_14322, Oropetium_20150105_14323, Oropetium_20150105_14356, Oropetium_20150105_14359, Oropetium_20150105_14364, Oropetium_20150105_14368, Oropetium_20150105_14375, Oropetium_20150105_14376, Oropetium_20150105_14388, Oropetium_20150105_14396, Oropetium_20150105_14412, Oropetium_20150105_14419, Oropetium_20150105_14458, Oropetium_20150105_14460, Oropetium_20150105_14466, Oropetium_20150105_14468, Oropetium_20150105_14482, Oropetium_20150105_14486, Oropetium_20150105_14502, Oropetium_20150105_14506, Oropetium_20150105_14519, Oropetium_20150105_14527, Oropetium_20150105_14537,
Oropetium_20150105_14542, Oropetium_20150105_14544, Oropetium_20150105_14570, Oropetium_20150105_14571, Oropetium_20150105_14575, Oropetium_20150105_14577, Oropetium_20150105_14579, Oropetium_20150105_14581, Oropetium_20150105_14602, Oropetium_20150105_14613, Oropetium_20150105_14614, Oropetium_20150105_14628, Oropetium_20150105_14638, Oropetium_20150105_14648, Oropetium_20150105_14665, Oropetium_20150105_14672, Oropetium_20150105_14689, Oropetium_20150105_14701, Oropetium_20150105_14704, Oropetium_20150105_14705, Oropetium_20150105_14717, Oropetium_20150105_14719, Oropetium_20150105_14724, Oropetium_20150105_14730, Oropetium_20150105_14731
